RNA processing > RNA modification > mRNA methylation > adenosine N6-methylation
Oryza sativa ssp. indica, MapMan bin assignment (PLAZA 5.0)

Identifier: 16.5.8.1
Parent bin: RNA processing > RNA modification > mRNA methylation
Child terms with annotated genes: RNA processing > RNA modification > mRNA methylation > adenosine N6-methylation > adenosine N6-methyltransferase complex (6); RNA processing > RNA modification > mRNA methylation > adenosine N6-methylation > E3 ubiquitin ligase (HAKAI) (1)

RNA processing > RNA modification > mRNA methylation > adenosine N6-methylation > adenosine N6-methyltransferase complex (6):
- OsR498G0100621700.01
- OsR498G1018816100.01
- OsR498G0306342800.01
- OsR498G0305231800.01
- OsR498G0204501100.01
- OsR498G0612404800.01

RNA processing > RNA modification > mRNA methylation > adenosine N6-methylation > E3 ubiquitin ligase (HAKAI) (1):
- OsR498G1018972500.01
